Integrated stress response (ISR) signaling pathway - Chryseobacterium balustinum
KEGG pathway cbp04156
Organism: Chryseobacterium balustinum (Prokaryotes > Bacteria > Bacteroidota > Chryseobacterium)
The steps and any description are KEGG's general ones. This genome's genes are matched to them by orthology.
Only part of this genome's gene assignments is listed here.
Class: Cellular Processes > Cell growth and death

[Genes]
- dnaK (EB354_03045): molecular chaperone DnaK [K04043]
- groL (EB354_16425): chaperonin GroEL [K04077; EC 5.6.1.7]
- htpG (EB354_00720): molecular chaperone HtpG [K04079]
